MapMan bin: Protein modification > glycosylation > N-linked glycosylation > oligosaccharyl transferase (OST) complex > component OST3/6
Species: Lolium perenne
Database: MapMan bin assignment (PLAZA 5.0)
Identifier: 18.1.1.5.3
Parent bin: Protein modification > glycosylation > N-linked glycosylation > oligosaccharyl transferase (OST) complex

Genes assigned to this bin (1):
- V3.Lp_chr4_0G16992
